Organism: Maritalea myrionectae. Proteins placed by automatic annotation (unreviewed entries).

Sub-pathway: UDP from UMP (UMPK route)
Step 1 of 1: UMP kinase (EC 2.7.4.22). Genes: pyrH (MXMO3_02060, A0A2R4MEW0)
  UMP + ATP = UDP + ADP [RHEA:24400]

Sub-pathway: CTP from UDP
Step 2 of 2: CTP synthase (glutamine hydrolyzing) (EC 6.3.4.2). Genes: pyrG (MXMO3_02089, A0A2R4MF30)
  UTP + L-glutamine + ATP + H2O = CTP + L-glutamate + ADP + phosphate + 2 H(+) [RHEA:26426]
  UTP + NH4(+) + ATP = CTP + ADP + phosphate + 2 H(+) [RHEA:16597]
  L-glutamine + H2O = L-glutamate + NH4(+) [RHEA:15889]

Pathway: CTP biosynthesis via de novo pathway (pyrimidine metabolism) in Maritalea myrionectae.
